Path2Models BMID000000141336: Glucosinolate biosynthesis
Organism: Ricinus communis
3 reactions and 6 genes.
The model assigns no subsystems; reactions are grouped by the KEGG pathway of their KEGG reaction, so a group may be only a fragment of its pathway. Arrows are two-way because the pipeline did not curate directions.

1. L-Valine:2-oxoglutarate aminotransferase, EC 2.6.1.42, 2.6.1.6
   3-methyl-2-oxobutanoate + L-glutamate <-> L-valine zwitterion + 2-oxoglutarate  (intracellular)
   Genes: LOC8263464 [RCOM_0651450] or LOC8271200 [RCOM_0802810] or LOC8267663 [RCOM_0858990] or LOC8268869 [RCOM_1381660] or LOC8265233 [RCOM_1585330] or LOC8265235 [RCOM_1585550]
   KEGG R01214

2. L-Isoleucine:2-oxoglutarate aminotransferase, EC 2.6.1.42, 2.6.1.67
   2-oxoglutarate + L-isoleucine zwitterion <-> (S)-3-methyl-2-oxovalerate + L-glutamate  (intracellular)
   Genes: LOC8263464 [RCOM_0651450] or LOC8271200 [RCOM_0802810] or LOC8267663 [RCOM_0858990] or LOC8268869 [RCOM_1381660] or LOC8265233 [RCOM_1585330] or LOC8265235 [RCOM_1585550]
   KEGG R02199

3. L-Leucine:2-oxoglutarate aminotransferase, EC 2.6.1.42, 2.6.1.6, 2.6.1.67
   4-methyl-2-oxopentanoate + L-glutamate <-> L-leucine zwitterion + 2-oxoglutarate  (intracellular)
   Genes: LOC8263464 [RCOM_0651450] or LOC8271200 [RCOM_0802810] or LOC8267663 [RCOM_0858990] or LOC8268869 [RCOM_1381660] or LOC8265233 [RCOM_1585330] or LOC8265235 [RCOM_1585550]
   KEGG R01090

Genes: LOC8263464, LOC8271200, LOC8267663, LOC8268869, LOC8265233, LOC8265235